Organism: Rattus norvegicus (translated from human by orthology)
Evidence: text mining, prediction, high-throughput screens or automatic expansion of pathway diagrams; not curated as such by hand

Text-mined or predicted regulation:
Transcription factors without a cited paper, each regulates transcription of [this gene product]: A0A8I5ZMQ8, A6KC47, Egr1, Ets1, Foxa1, Gata3, Mitf, Prdm14, Runx1, Tfap2c [PAZAR, DoRothEA confidence D]; A6IHU9 [JASPAR, PAZAR, DoRothEA confidence C]

Target: Pkhd1
Identifier: A0A0G2K2W1